Organism: Solanum tuberosum
Source: MapMan bin assignment (Mercator4 v7, UniTato)

Genes assigned to this bin (6):
Soltu.DM.01G052010, Soltu.DM.01G052040, Soltu.DM.10G000800, Soltu.DM.01G052030, Sotub01g049720, Soltu.DM.07G028040

MapMan bin: Solute transport > carrier-mediated transport > CIC-type anion transporter activities > voltage-gated anion channel *(CLCe/f)
Identifier: 24.2.15.2
Parent bin: Solute transport > carrier-mediated transport > CIC-type anion transporter activities
